Ligand: K4CFF2
Organism: Solanum lycopersicum

Receptors in cell-cell communication lists:
1. K4BNZ9: listed by PlantPhoneDB; from orthologs